# LOC104812761 targets

Organism: Tarenaya hassleriana
Source: PlantRegMap
Method: promoter motif matches that lie in conserved elements or pass the FunTFBS conservation filter

Targets with a functional binding site (FunTFBS) (699):
LOC104816041, LOC104807064, LOC104821146, LOC104826484, LOC104810442, LOC104820955, LOC104810955, LOC104813396, LOC104810461, LOC104820299, LOC104808699, LOC104819560, LOC104808897, LOC104814440, LOC104802538, LOC104803801, LOC104800628, LOC104827510, LOC104807393, LOC104814987, LOC104811169, LOC104823125, LOC104807517, LOC104809892, LOC104816314,
LOC104809546, LOC104801433, LOC104810710, LOC104803329, LOC104807072, LOC104814343, LOC104801199, LOC104812768, LOC104802957, LOC104810821, LOC104824840, LOC104817470, LOC104812131, LOC104823671, LOC104810109, LOC104811578, LOC104806855, LOC104814157, LOC104821086, LOC104808811, LOC104804123, LOC104820174, LOC104826031, LOC104814475, LOC104819098,
LOC104800121, LOC104800129, LOC104823763, LOC104814227, LOC104803050, LOC104824187, LOC104800262, LOC104810303, LOC104813952, LOC104823200, LOC104808825, LOC104827221, LOC104826350, LOC104817600, LOC104806758, LOC104798412, LOC104813699, LOC104820952, LOC104804992, LOC104812255, LOC104805624, LOC104813579, LOC104810185, LOC104823012, LOC104801022,
LOC104807068, LOC104819579, LOC104798416, LOC104819860, LOC104802086, LOC104815393, LOC104824365, LOC104816649, LOC104805345, LOC104825465, LOC104813447, LOC104812615, LOC104819690, LOC104814978, LOC104819410, LOC104815853, LOC104821626, LOC104809074, LOC104812569, LOC104817528, LOC104815605, LOC104813086, LOC104817911, LOC104803356, LOC104810347,
LOC104809998, LOC104813394, LOC104809296, LOC104817652, LOC104816482, LOC104805981, LOC104821535, LOC104815218, LOC104804171, LOC104827251, LOC104824243, LOC104824282, LOC104808152, LOC104814187, LOC104803194, LOC104806756, LOC104808834, LOC104821740, LOC104814247, LOC104820531, LOC104810798, LOC104798717, LOC104824455, LOC104804009, LOC104808612,
LOC104812942, LOC104802306, LOC104826577, LOC104799971, LOC104805680, LOC104818140, LOC104822570, LOC104825105, LOC104808799, LOC104809834, LOC104803957, LOC104825809, LOC104803862, LOC104826834, LOC104814933, LOC104804972, LOC104822543, LOC104805472, LOC104827016, LOC104819730, LOC104816422, LOC104810459, LOC104821033, LOC104799966, LOC104827018,
LOC104814590, LOC104819548, LOC104824849, LOC104824787, LOC104804354, LOC104813444, LOC104802395, LOC104821014, LOC104811073, LOC104799711, LOC104806662, LOC104806387, LOC104826870, TRNAV-CAC, LOC104798734, LOC104799336, LOC104827695, LOC104807278, LOC104815573, LOC104811970, LOC104822387, LOC104800206, LOC104800115, LOC104808802, LOC104806499,
LOC104817765, LOC104808535, LOC104813629, LOC104827149, LOC104819179, LOC104807276, LOC104821545, LOC104826085, LOC104821792, LOC104800976, LOC104827498, LOC104802471, LOC104813156, LOC104825007, LOC104813422, LOC104816204, LOC104817716, LOC104810025, LOC104805781, LOC104827120, LOC104821237, LOC104801112, LOC104798501, LOC104812725, LOC104799329,
LOC104808731, LOC104824789, LOC104810761, LOC104816651, LOC104821904, LOC104822350, LOC104803330, LOC104827685, LOC104810349, LOC104800866, LOC104815531, LOC104812061, LOC104822251, LOC104799342, LOC104803901, LOC104803956, LOC104803498, LOC104805317, LOC104820891, LOC104815647, LOC104815978, LOC104819518, LOC104819798, LOC104824302, LOC104811660,
LOC104824793, LOC104816518, LOC104813102, LOC104801670, LOC104811220, LOC104799920, LOC104806440, LOC104808640, LOC104802394, LOC104820355, LOC104807394, LOC104817171, LOC104824532, LOC104810527, LOC104800813, LOC104805930, LOC104801664, LOC104817398, LOC104825001, LOC104807359, LOC104807591, LOC104826086, LOC104807091, LOC104808592, LOC104819751,
LOC104805444, LOC104814532, LOC104798953, LOC104813619, LOC104811879, LOC104826493, LOC104826725, LOC104818277, LOC104807232, LOC104817374, LOC104810344, LOC104815559, LOC104815734, LOC104813726, LOC104806445, LOC104807705, LOC104802502, LOC104819684, LOC104818911, LOC104806677, LOC104799461, LOC104822246, LOC104807843, LOC104825334, LOC104808344,
LOC104811943, LOC104812582, LOC104827750, LOC104804631, LOC104813743, LOC104812329, LOC104813565, LOC104808103, LOC104807670, LOC104826888, LOC104811956, LOC104812019, LOC104814977, LOC104821989, LOC104800724, LOC104816320, LOC104827642, LOC104798534, LOC104818914, LOC104802167, LOC104803391, LOC104822647, LOC104810375, LOC104814176, LOC104803554,
LOC104799298, LOC104808046, LOC104801245, LOC104803022, LOC104808722, LOC104824322, LOC104822994, LOC104824060, LOC104823150, LOC104811706, LOC104816165, LOC104814832, LOC104820298, LOC104827354, LOC104810797, LOC104800296, LOC104811427, LOC104801992, LOC104824525, LOC104817575, LOC104822450, LOC104812529, LOC104819773, LOC104824652, LOC104813861,
LOC104804293, LOC104803203, LOC104818976, LOC104806550, LOC104823359, LOC104816622, LOC104805566, LOC104815119, LOC104807521, LOC104822656, LOC104809275, LOC104822909, LOC104822438, LOC104826946, LOC104805099, LOC104822641, LOC104805648, LOC104816321, LOC104799153, LOC104803979, LOC104806547, LOC104809608, LOC104801771, LOC104815629, LOC104822162,
LOC104817981, LOC104816418, LOC104822510, LOC104810557, LOC104818622, LOC104805656, LOC104826168, LOC104820916, LOC104816333, LOC104809606, LOC104805651, LOC104799459, LOC104819605, LOC104809307, LOC104821496, LOC104816313, LOC104814031, LOC104813890, LOC104826061, LOC104804765, LOC104807486, LOC104812299, LOC104817845, LOC104825159, LOC104812573,
LOC104814531, LOC104826672, LOC104800782, LOC104811882, LOC104818289, LOC104799974, LOC104820904, LOC104810124, LOC104810717, LOC104822605, LOC104807191, LOC104809412, TRNAL-CAA, LOC104801037, LOC104824617, LOC104799345, LOC104805233, LOC104801615, LOC104826945, LOC104801740, LOC104802856, LOC104803240, LOC104799785, LOC104799489, LOC104825920,
LOC104813464, LOC104827492, LOC104809291, LOC104816830, LOC104800735, LOC104814647, LOC104826867, LOC104816886, LOC104809496, LOC104804230, LOC104812493, LOC104817699, LOC104807522, LOC104811798, LOC104816202, LOC104810406, LOC104810354, LOC104826717, LOC104827328, LOC104799220, LOC104804443, LOC104823263, LOC104807771, LOC104827730, LOC104825562,
LOC104821380, LOC104827054, LOC104803199, LOC104806829, LOC104813773, LOC104827172, LOC104808410, LOC104815983, LOC104815979, LOC104812305, LOC104823655, LOC104823389, LOC104802166, LOC104820893, LOC104808227, LOC104817541, LOC104826990, LOC104816255, LOC104799475, LOC104799476, LOC104823272, LOC104808243, LOC104803659, LOC104801680, LOC104816529,
LOC104823070, LOC104812327, LOC104811601, LOC104802194, LOC104814755, LOC104827254, LOC104818287, LOC104822471, LOC104824868, LOC104822051, LOC104824887, LOC104810072, LOC104813586, LOC104803564, LOC104803983, LOC104807574, LOC104816515, LOC104820911, LOC104825834, LOC104825264, LOC104813834, LOC104803238, LOC104815563, LOC104814809, LOC104819752,
LOC104819972, LOC104800443, LOC104818971, LOC104822708, LOC104810181, LOC104807600, LOC104800408, LOC104822696, LOC104800348, LOC104821213, LOC104816082, LOC104824058, LOC104800122, LOC104822802, LOC104808573, LOC104815497, LOC104803448, LOC104800012, LOC104813987, LOC104818481, LOC104813330, LOC104814304, LOC104819745, LOC104816223, LOC104810856,
LOC104802618, LOC104801095, LOC104814542, LOC104813744, LOC104817051, LOC104806719, LOC104820871, LOC104809075, LOC104807585, LOC104821083, LOC104815134, LOC104824025, LOC104817513, LOC104809256, LOC104802251, LOC104806475, LOC104815576, LOC104819843, LOC104815462, LOC104819917, LOC104805385, LOC104814226, LOC104817281, LOC104816201, LOC104812125,
LOC104811902, LOC104805282, LOC104805133, LOC104812020, LOC104814835, LOC104817442, LOC104806356, LOC104825193, LOC104813927, LOC104803740, LOC104805390, LOC104808104, LOC104810631, LOC104814621, LOC104822943, LOC104807543, LOC104804161, LOC104800868, LOC104821533, LOC104826146, LOC104813521, LOC104809357, LOC104806868, LOC104823362, LOC104819901,
LOC104806479, LOC104819350, LOC104817026, LOC104817285, LOC104825943, LOC104817385, LOC104805770, LOC104820062, LOC104799434, LOC104800285, LOC104805155, LOC104803995, LOC104806503, LOC104810374, LOC104803319, LOC104803550, LOC104800162, LOC104807296, LOC104805994, LOC104812093, LOC104801326, LOC104817982, LOC104800253, LOC104814347, LOC104811617,
LOC104807948, LOC104822850, LOC104812124, LOC104806678, LOC104818152, LOC104826033, LOC104826992, LOC104808723, LOC104804971, LOC104803960, LOC104819721, LOC104826683, LOC104812692, LOC104809460, LOC104810716, LOC104799183, LOC104810068, LOC104803654, LOC104815949, LOC104800997, LOC104824451, LOC104806670, LOC104807815, LOC104826247, LOC104824306,
LOC104826784, LOC104822061, LOC104812081, LOC104816746, LOC104798358, LOC104817557, LOC104814912, LOC104813085, LOC104820301, LOC104801198, LOC104799212, LOC104810846, LOC104806813, LOC104826832, LOC104821299, LOC104799199, LOC104813003, LOC104819019, LOC104820274, LOC104808958, LOC104812813, LOC104805513, LOC104819227, LOC104808765, LOC104826305,
LOC104801478, LOC104808761, LOC104814120, LOC104808844, LOC104798356, LOC104798962, LOC104816252, LOC104817365, LOC104801462, LOC104800252, LOC104818736, LOC104800595, LOC104827335, LOC104798864, LOC104822610, LOC104812506, LOC104816876, LOC104820612, LOC104808109, LOC104820752, LOC104802431, LOC104810713, LOC104818530, LOC104823650, LOC104818043,
LOC104818752, LOC104804373, LOC104821988, LOC104804119, LOC104804030, LOC104802605, LOC104810346, LOC104819577, LOC104823210, LOC104812598, LOC104804031, LOC104814892, LOC104820667, LOC104812464, LOC104819822, LOC104810845, LOC104825126, LOC104806105, LOC104822224, LOC104807320, LOC104826581, LOC104817622, LOC104802423, LOC104805744, LOC104820668,
LOC104812680, LOC104819519, LOC104817270, LOC104803620, LOC104816446, LOC104823683, LOC104818041, LOC104823686, LOC104802396, LOC104799916, LOC104817322, LOC104806705, LOC104800947, LOC104808498, LOC104798856, LOC104812616, LOC104827188, LOC104799961, LOC104800687, LOC104802013, LOC104807590, LOC104824256, LOC104805815, LOC104802704

Targets with a motif in a conserved element (721):
LOC104826765, LOC104813272, LOC104817555, LOC104823261, LOC104818407, LOC104825646, LOC104818114, LOC104819280, LOC104814737, LOC104799257, LOC104826176, LOC104823842, LOC104811438, LOC104818853, LOC104824838, LOC104817427, LOC104820993, LOC104799702, LOC104802151, LOC104823241, LOC104803442, LOC104806576, LOC104800209, LOC104809663, LOC104809477,
LOC104803493, LOC104817607, LOC104818683, LOC104805531, LOC104812962, LOC104803090, LOC104812353, LOC104817610, LOC104806921, LOC104806912, LOC104814779, LOC104826006, LOC104824144, LOC104800009, LOC104827228, LOC104803609, LOC104819441, LOC104819208, LOC104800747, LOC104821657, LOC104809442, LOC104802161, LOC104810873, LOC104813564, LOC104810246,
LOC104809329, LOC104807157, LOC104809201, LOC104805559, LOC104804869, LOC104798966, LOC104826634, LOC104799852, LOC104822386, LOC104805312, LOC104824223, LOC104823415, LOC104811393, LOC104815958, LOC104809286, LOC104820399, LOC104804582, LOC104800177, LOC104810438, LOC104827621, LOC104824412, LOC104822288, LOC104826342, LOC104802115, TRNAF-GAA,
LOC104816203, LOC104821059, LOC104824413, LOC104799420, LOC104815961, LOC104805331, LOC104799651, LOC104813011, LOC104817966, LOC104808403, LOC104809006, LOC104802911, LOC104813210, LOC104823203, LOC104809972, LOC104811979, LOC104800218, LOC104823205, LOC104819507, LOC104800024, LOC104804642, LOC104823486, LOC104815496, LOC104812402, LOC104822970,
LOC104815537, LOC104807862, LOC104806420, LOC104817180, LOC104823425, LOC104817768, LOC104818055, LOC104814654, LOC104825910, LOC104810883, LOC104817556, LOC104826065, LOC104804895, LOC104819343, LOC104822460, LOC104809982, LOC104817870, LOC104810707, LOC104810782, LOC104816292, LOC104814317, LOC104826143, LOC104821558, LOC104816293, LOC104821670,
LOC104799192, LOC104816539, LOC104811544, LOC104824266, LOC104816603, LOC104812683, LOC104824178, LOC104813639, LOC104826896, LOC104820785, LOC104819585, LOC104810765, LOC104824240, LOC104823177, LOC104816182, LOC104803607, LOC104799128, LOC104819766, LOC104822523, LOC104800611, LOC104805872, LOC104814453, LOC104804014, LOC104811941, LOC104817282,
LOC104824267, LOC104806520, LOC104809587, LOC104817326, LOC104826343, LOC104812176, LOC104815654, LOC104813014, LOC104810981, LOC104808697, LOC104798990, LOC104804858, LOC104803395, LOC104814318, LOC104798461, LOC104818621, LOC104806313, LOC104814929, LOC104802836, LOC104805324, LOC104818060, LOC104810443, LOC104811700, LOC104812373, LOC104820415,
LOC104825626, LOC104800943, LOC104822879, LOC104809652, LOC104811481, LOC104814875, LOC104811965, LOC104806488, LOC104820926, LOC104827316, LOC104803839, LOC104816015, LOC104808758, LOC104798840, LOC104799737, LOC104809540, LOC104825758, LOC104809970, LOC104812797, LOC104799059, LOC104811741, LOC104814011, LOC104805579, LOC104806367, LOC104799467,
LOC104824134, LOC104825019, LOC104819356, LOC104804146, LOC104801323, LOC104816324, LOC104802082, LOC104818040, LOC104805558, LOC104823066, LOC104814466, LOC104826060, LOC104804221, LOC104807566, LOC104825141, LOC104811043, LOC104818370, LOC104820400, LOC104805462, TRNAG-CCC, LOC104800613, TRNAC-GCA, LOC104812075, LOC104816943, LOC104825337,
LOC104827671, LOC104818485, LOC104824384, LOC104803208, LOC104814508, LOC104806768, LOC104807061, LOC104818406, LOC104807840, LOC104810316, LOC104809436, LOC104802858, LOC104812575, LOC104810871, LOC104802075, LOC104813635, LOC104824961, LOC104807520, LOC104799423, LOC104809985, LOC104824126, LOC104799669, LOC104810751, LOC104813111, LOC104827069,
LOC104806194, LOC104813750, LOC104809241, LOC104825381, LOC104807274, LOC104807078, TRNAE-CUC, LOC104817894, LOC104800700, LOC104802062, LOC104807597, LOC104816473, LOC104799025, LOC104806560, LOC104825389, LOC104803235, LOC104801969, LOC104821493, LOC104827524, LOC104810820, LOC104810566, LOC104823404, LOC104799003, LOC104827265, LOC104811295,
LOC104826622, LOC104800755, LOC104804251, LOC104820425, LOC104820698, LOC104811978, LOC104825496, LOC104825988, LOC104812681, LOC104822999, LOC104810231, LOC104801149, LOC104818464, LOC104823851, LOC104810326, LOC104814077, LOC104824400, LOC104809563, LOC104820994, LOC104807102, LOC104811693, LOC104807270, LOC104801382, LOC104805983, LOC104822326,
LOC104807280, LOC104800203, LOC104813015, LOC104800217, LOC104816471, LOC104823032, LOC104806901, LOC104804374, LOC104820273, LOC104800580, LOC104808815, LOC104819497, LOC104801384, LOC104801425, TRNAI-AAU, LOC104812207, LOC104802982, LOC104822330, LOC104816623, LOC104819200, LOC104818987, LOC104816426, LOC104815147, LOC104799722, LOC104812349,
LOC104821616, LOC104805341, LOC104810392, LOC104819222, LOC104814132, LOC104820275, LOC104814966, LOC104800240, LOC104805471, LOC104820944, LOC104819171, LOC104812814, LOC104824443, LOC104803252, LOC104819328, LOC104821250, LOC104807703, LOC104813357, LOC104805172, LOC104820303, LOC104812633, LOC104810437, LOC104805870, LOC104820815, LOC104819747,
LOC104827131, LOC104816336, LOC104825867, LOC104802497, LOC104803897, LOC104798357, LOC104800379, LOC104806909, LOC104800744, LOC104810372, LOC104826161, LOC104814950, LOC104806446, LOC104812379, LOC104807324, LOC104801489, LOC104804372, LOC104799042, LOC104799846, LOC104818802, LOC104818970, LOC104817334, LOC104820354, LOC104817305, LOC104811982,
LOC104820680, LOC104809271, LOC104807769, LOC104814963, LOC104804218, LOC104811805, LOC104815487, LOC104810121, LOC104801793, LOC104801347, LOC104827545, LOC104813656, LOC104798984, LOC104802961, LOC104807746, LOC104827123, LOC104816575, LOC104810426, LOC104823456, LOC104807563, LOC104827687, TRNAR-UCU, LOC104798471, LOC104814876, LOC104803883,
LOC104820390, LOC104826141, LOC104823892, LOC104825930, LOC104811178, LOC104823894, LOC104810209, LOC104819157, LOC104819845, LOC104800834, LOC104811545, LOC104815621, LOC104801385, LOC104825860, LOC104818593, LOC104823168, LOC104827118, LOC104824570, LOC104811555, LOC104807483, LOC104818046, LOC104813667, LOC104805353, LOC104809300, LOC104800244,
LOC104808848, LOC104814430, LOC104827014, LOC104809280, LOC104805381, LOC104821708, LOC104825579, LOC104813693, LOC104811705, LOC104801222, LOC104806920, LOC104824463, LOC104824522, LOC104805416, LOC104800669, LOC104826288, LOC104813294, LOC104812311, LOC104818679, LOC104818253, LOC104817758, LOC104817253, LOC104819801, LOC104802254, LOC104818483,
LOC104804234, LOC104824586, LOC104807564, LOC104814118, LOC104809423, LOC104801386, LOC104801809, LOC104809835, LOC104802600, LOC104803195, LOC104816410, TRNAE-UUC, LOC104815168, LOC104822809, LOC104806442, LOC104799393, LOC104817403, LOC104809910, LOC104801195, LOC104813578, LOC104822594, LOC104805193, LOC104809911, LOC104809733, LOC104811838,
LOC104799271, LOC104815227, LOC104801805, LOC104816449, LOC104818731, LOC104809231, LOC104814465, LOC104827199, LOC104803249, LOC104810122, LOC104810441, LOC104801946, LOC104810584, LOC104811816, LOC104813465, LOC104800712, LOC104820523, LOC104806890, LOC104820267, LOC104812076, LOC104810427, LOC104812842, LOC104821805, LOC104824865, LOC104807835,
LOC104807914, LOC104809551, LOC104813771, LOC104805975, LOC104817468, LOC104818359, LOC104820123, LOC104825129, LOC104817526, LOC104819203, LOC104804365, LOC104808525, LOC104821751, LOC104805379, LOC104802910, LOC104801163, LOC104809508, LOC104826396, LOC104817268, LOC104821561, LOC104824439, LOC104825131, LOC104825641, LOC104804220, LOC104813462,
LOC104804797, LOC104815408, LOC104813511, LOC104818258, LOC104822111, LOC104802098, LOC104814911, LOC104810916, LOC104812710, LOC104811896, LOC104813944, LOC104822628, LOC104800742, LOC104811907, LOC104805483, LOC104801178, LOC104807917, LOC104822891, LOC104815791, LOC104804346, LOC104816337, LOC104820428, LOC104807092, LOC104807677, LOC104813966,
LOC104811048, LOC104802744, LOC104811635, LOC104810753, LOC104826302, LOC104813652, LOC104813463, LOC104802071, LOC104798643, LOC104816038, LOC104810901, LOC104806526, LOC104821071, LOC104813960, LOC104809736, LOC104819475, LOC104810744, LOC104825571, LOC104799600, LOC104818801, LOC104808089, LOC104810884, LOC104820522, LOC104817466, LOC104813594,
LOC104808354, LOC104799907, LOC104820068, LOC104803899, LOC104804376, LOC104811620, LOC104818734, LOC104813887, LOC104825316, LOC104801935, LOC104826988, LOC104812762, LOC104807936, LOC104812845, LOC104809983, LOC104815838, LOC104805354, LOC104810692, LOC104821790, LOC104825219, LOC104812096, LOC104812709, LOC104804353, LOC104815900, LOC104824189,
LOC104823324, LOC104823242, LOC104819315, LOC104811821, LOC104807808, LOC104817303, LOC104821249, LOC104813624, LOC104818594, LOC104804115, LOC104817740, LOC104822016, LOC104810318, LOC104800745, LOC104813657, LOC104819368, LOC104819322, LOC104811475, LOC104798497, LOC104802350, LOC104826480, LOC104821625, LOC104800119, LOC104818262, LOC104813568,
LOC104799903, LOC104807886, LOC104813748, LOC104811193, LOC104803209, LOC104807553, LOC104811203, LOC104821418, LOC104814099, LOC104823033, LOC104825315, LOC104807547, LOC104827448, LOC104802833, LOC104803214, LOC104822695, LOC104811038, LOC104826742, LOC104802973, LOC104799044, LOC104821295, LOC104812855, LOC104810102, LOC104814167, LOC104816574,
LOC104820945, LOC104800727, LOC104809830, LOC104826257, LOC104802937, LOC104807921, LOC104820153, LOC104802489, LOC104825546, LOC104810056, LOC104807701, LOC104804646, LOC104815359, LOC104827721, LOC104805199, LOC104799116, LOC104811541, LOC104798463, LOC104805692, LOC104802660, LOC104807279, LOC104819260, LOC104826316, LOC104818947, LOC104811699,
LOC104812462, LOC104809618, LOC104826334, LOC104815238, LOC104805260, LOC104811772, LOC104803929, LOC104824317, LOC104803872, LOC104801572, LOC104804176, LOC104820750, LOC104821932, LOC104823206, LOC104812447, LOC104827414, LOC104824303, LOC104818369, LOC104811804, LOC104812974, LOC104813184, LOC104799022, LOC104804549, TRNAY-GUA, LOC104809088,
LOC104801113, LOC104816840, LOC104801224, LOC104821003, LOC104826984, LOC104818361, LOC104817856, LOC104801001, LOC104814980, LOC104804781, LOC104825130, LOC104818340, LOC104807011, LOC104822271, LOC104818224, LOC104803342, LOC104808951, LOC104811521, LOC104813728, LOC104808873, LOC104816409

Product: bZIP transcription factor 16-like
